XMP biosynthesis via de novo pathway in Hymenobacter psychrotolerans DSM 18569

Class: Purine metabolism. Proteins placed by automatic annotation (unreviewed entries).

Sub-pathway: XMP from IMP
Step 1 of 1: IMP dehydrogenase (EC 1.1.1.205). Genes: guaB (SAMN02746009_00774, A0A1M6RR64)
  IMP + NAD(+) + H2O = XMP + NADH + H(+) [RHEA:11708]
